Organism: Symbiodinium necroappetens. Proteins placed by automatic annotation (unreviewed entries).

Other members. Genes: pctA (SNEC2469_LOCUS3141, A0A812K7U0), Pcyt2 (SNEC2469_LOCUS4411, A0A812L5F4), PECT1 (SNEC2469_LOCUS11984, A0A812RFV9), pctA (SNEC2469_LOCUS32366, A0A813BZV0)

Pathway: phosphatidylethanolamine biosynthesis (phospholipid metabolism) in Symbiodinium necroappetens.
